Chorismate biosynthesis in Shewanella insulae

Class: Metabolic intermediate biosynthesis. Proteins placed by automatic annotation (unreviewed entries).

Sub-pathway: chorismate from D-erythrose 4-phosphate and phosphoenolpyruvate
Step 1 of 7: 3-deoxy-7-phosphoheptulonate synthase (EC 2.5.1.54). Genes: GNT65_07455 (A0A6L7HW98), GNT65_05115 (A0A6L7HWM1), aroG (GNT65_17925, A0A6L7I1U9)
  D-erythrose 4-phosphate + phosphoenolpyruvate + H2O = 7-phospho-2-dehydro-3-deoxy-D-arabino-heptonate + phosphate [RHEA:14717]
Step 2 of 7: 3-dehydroquinate synthase (EC 4.2.3.4). Genes: aroB (GNT65_18650, A0A6L7I282)
  7-phospho-2-dehydro-3-deoxy-D-arabino-heptonate = 3-dehydroquinate + phosphate [RHEA:21968]
Step 3 of 7: 3-dehydroquinate dehydratase (EC 4.2.1.10). Genes: aroQ (GNT65_04015, A0A6L7HU58)
  3-dehydroquinate = 3-dehydroshikimate + H2O [RHEA:21096]
Step 4 of 7: shikimate dehydrogenase (NADP(+)) (EC 1.1.1.25). Genes: aroE (GNT65_16385, A0A6L7I0Z9)
  shikimate + NADP(+) = 3-dehydroshikimate + NADPH + H(+) [RHEA:17737]
Step 5 of 7: shikimate kinase (EC 2.7.1.71). Genes: aroK (GNT65_18645, A0A6L7I5L9)
  shikimate + ATP = 3-phosphoshikimate + ADP + H(+) [RHEA:13121]
Step 6 of 7: 3-phosphoshikimate 1-carboxyvinyltransferase (EC 2.5.1.19). Genes: aroA (GNT65_01380, A0A6L7HW16)
  3-phosphoshikimate + phosphoenolpyruvate = 5-O-(1-carboxyvinyl)-3-phosphoshikimate + phosphate [RHEA:21256]
Step 7 of 7: chorismate synthase (EC 4.2.3.5). Genes: aroC (GNT65_10480, A0A6L7HZI7)
  5-O-(1-carboxyvinyl)-3-phosphoshikimate = chorismate + phosphate [RHEA:21020]
